Pathway: Pyrimidine metabolism - Bacillus methanolicus
KEGG pathway bmet00240
Organism: Bacillus methanolicus (Prokaryotes > Bacteria > Bacilli > Bacillus)
Genes are placed on KEGG's reference pathway by orthology. The organism may not use every step.
Class: Metabolism > Nucleotide metabolism

Pyrimidine ribonucleotide biosynthesis, UMP => UDP/UTP,CDP/CTP (module M00052, complete in this genome):
(1) UMP <=> UDP. ATP + UMP <=> ADP + UDP (R00158, EC 2.7.4.22). Catalysed by uridylate kinase: pyrH (BMMGA3_06265).
(2) UDP <=> UTP. ATP + UDP <=> ADP + UTP (R00156, EC 2.7.4.6). Catalysed by nucleoside-diphosphate kinase: ndk (BMMGA3_10755).
(3) UTP => CTP. ATP + UTP + Ammonia <=> ADP + Orthophosphate + CTP (R00571, EC 6.3.4.2). Catalysed by CTP synthase: pyrG (BMMGA3_16140). Alternatively: ATP + UTP + L-Glutamine + H2O <=> ADP + Orthophosphate + CTP + L-Glutamate (R00573, EC 6.3.4.2). Catalysed by CTP synthase: pyrG.
(4) CTP <=> CDP. ATP + CDP <=> ADP + CTP (R00570, EC 2.7.4.6). Catalysed by nucleoside-diphosphate kinase: ndk.

Deoxyribonucleotide biosynthesis, ADP/GDP/CDP/UDP => dATP/dGTP/dCTP/dUTP (module M00053, complete in this genome):
(1) ADP => dADP. dADP + Thioredoxin disulfide + H2O <=> Thioredoxin + ADP (R02017, EC 1.17.4.1). Catalysed by ribonucleoside-diphosphate reductase alpha chain: nrdAB (BMMGA3_09290), BMMGA3_11515; ribonucleoside-diphosphate reductase beta chain: nrdB (BMMGA3_09295).
(2) dADP => dATP. ATP + dADP <=> ADP + dATP (R01137, EC 2.7.4.6). Catalysed by nucleoside-diphosphate kinase: ndk.
(3) New starting compound: GDP => dGDP. dGDP + Thioredoxin disulfide + H2O <=> GDP + Thioredoxin (R02019, EC 1.17.4.1). Catalysed by ribonucleoside-diphosphate reductase alpha chain: nrdAB, BMMGA3_11515; ribonucleoside-diphosphate reductase beta chain: nrdB.
(4) dGDP => dGTP. ATP + dGDP <=> ADP + dGTP (R01857, EC 2.7.4.6). Catalysed by nucleoside-diphosphate kinase: ndk.
(5) New starting compound: CDP => dCDP. dCDP + Thioredoxin disulfide + H2O <=> Thioredoxin + CDP (R02024, EC 1.17.4.1). Catalysed by ribonucleoside-diphosphate reductase alpha chain: nrdAB, BMMGA3_11515; ribonucleoside-diphosphate reductase beta chain: nrdB.
(6) dCDP <=> dCTP. ATP + dCDP <=> ADP + dCTP (R02326, EC 2.7.4.6). Catalysed by nucleoside-diphosphate kinase: ndk.
(7) New starting compound: UDP => dUDP. dUDP + Thioredoxin disulfide + H2O <=> Thioredoxin + UDP (R02018, EC 1.17.4.1). Catalysed by ribonucleoside-diphosphate reductase alpha chain: nrdAB, BMMGA3_11515; ribonucleoside-diphosphate reductase beta chain: nrdB.
(8) dUDP <=> dUTP. ATP + dUDP <=> ADP + dUTP (R02331, EC 2.7.4.6). Catalysed by nucleoside-diphosphate kinase: ndk.

De novo pyrimidine biosynthesis, glutamine (+ PRPP) => UMP (module M00051, partly present):
(1) L-Glutamine => Carbamoyl phosphate. 2 ATP + L-Glutamine + HCO3- + H2O <=> 2 ADP + Orthophosphate + L-Glutamate + Carbamoyl phosphate (R00575, EC 6.3.5.5). Catalysed by carbamoyl-phosphate synthase large subunit: pyrAB (BMMGA3_05805), carB (BMMGA3_04445); carbamoyl-phosphate synthase small subunit: pyrAA (BMMGA3_05800), carA (BMMGA3_04440).
(2) Carbamoyl phosphate => N-Carbamoyl-L-aspartate. Carbamoyl phosphate + L-Aspartate <=> Orthophosphate + N-Carbamoyl-L-aspartate (R01397, EC 2.1.3.2). Catalysed by aspartate carbamoyltransferase catalytic subunit: pyrB (BMMGA3_05790).
(3) N-Carbamoyl-L-aspartate <=> (S)-Dihydroorotate. (S)-Dihydroorotate + H2O <=> N-Carbamoyl-L-aspartate (R01993, EC 3.5.2.3). Catalysed by dihydroorotase: pyrC (BMMGA3_05795).
(4) (S)-Dihydroorotate <=> Orotate. (S)-Dihydroorotate + NAD+ <=> Orotate + H+ + NADH (R01869, EC 1.3.1.14). Catalysed by dihydroorotate dehydrogenase electron transfer subunit: pyrK (BMMGA3_05810); dihydroorotate dehydrogenase (NAD+) catalytic subunit: pyrD (BMMGA3_05815).
(5) Orotate + 5-Phospho-alpha-D-ribose 1-diphosphate <=> Orotidine 5'-phosphate. Orotidine 5'-phosphate + Diphosphate <=> Orotate + 5-Phospho-alpha-D-ribose 1-diphosphate (R01870, EC 2.4.2.10). Catalysed by orotate phosphoribosyltransferase: pyrE (BMMGA3_05825).
(6) Orotidine 5'-phosphate => UMP. Orotidine 5'-phosphate <=> UMP + CO2 (R00965, EC 4.1.1.23). Catalysed by orotidine-5'-phosphate decarboxylase: pyrF (BMMGA3_05820), BMMGA3_08970.

Pyrimidine deoxyribonucleotide biosynthesis, UDP => dTTP (module M00938, partly present):
(1) UDP => dUDP. Reaction R02018 (nrdAB, BMMGA3_11515, nrdB), as in step 7 of module M00053.
(2) dUDP <=> dUTP. Reaction R02331 (ndk), as in step 8 of module M00053.
(3) dUTP => dUMP. Reaction R02100. No gene is listed for this step.
(4) dUMP => dTMP. dUMP + 5,10-Methylenetetrahydrofolate <=> Dihydrofolate + dTMP (R02101, EC 2.1.1.45). Catalysed by thymidylate synthase: thyA (BMMGA3_10245).
(5) dTMP => dTDP. ATP + dTMP <=> ADP + dTDP (R02094, EC 2.7.4.9). Catalysed by dTMP kinase: tmk (BMMGA3_00180).
(6) dTDP <=> dTTP. ATP + dTDP <=> ADP + dTTP (R02093, EC 2.7.4.6). Catalysed by nucleoside-diphosphate kinase: ndk.

Further reactions:
* Uracil => UMP. UMP + Diphosphate <=> Uracil + 5-Phospho-alpha-D-ribose 1-diphosphate (R00966, EC 2.4.2.9). Catalysed by uracil phosphoribosyltransferase: upp (BMMGA3_16035); pyrimidine operon attenuation protein / uracil phosphoribosyltransferase: pyrR (BMMGA3_05780).
* UMP => Uridine. UMP + H2O <=> Uridine + Orthophosphate (R00963, EC 3.1.3.5). Catalysed by 5'-nucleotidase: yunD (BMMGA3_14325).
* Uridine => UMP. ATP + Uridine <=> ADP + UMP (R00964, EC 2.7.1.48). Catalysed by uridine kinase: udk (BMMGA3_12210).
* Uridine => UMP. UTP + Uridine <=> UDP + UMP (R00967). Catalysed by uridine kinase: udk.
* Uridine => UMP. GTP + Uridine <=> GDP + UMP (R00968, EC 2.7.1.48). Catalysed by uridine kinase: udk.
* Uridine => UMP. ITP + Uridine <=> IDP + UMP (R00970). Catalysed by uridine kinase: udk.
* Uridine <=> Uracil. Uridine + Orthophosphate <=> Uracil + alpha-D-Ribose 1-phosphate (R01876, EC 2.4.2.2). Catalysed by pyrimidine-nucleoside phosphorylase: pdp (BMMGA3_11090).
* Uridine => UMP. dGTP + Uridine <=> dGDP + UMP (R01880). Catalysed by uridine kinase: udk.
* Uridine => UMP. dTTP + Uridine <=> dTDP + UMP (R02097). Catalysed by uridine kinase: udk.
* Uridine => UMP. dCTP + Uridine <=> dCDP + UMP (R02327). Catalysed by uridine kinase: udk.
* Uridine => UMP. dUTP + Uridine <=> dUDP + UMP (R02332). Catalysed by uridine kinase: udk.
* dUMP => dUDP. ATP + dUMP <=> ADP + dUDP (R02098, EC 2.7.4.9). Catalysed by dTMP kinase: tmk.
* dUMP => Deoxyuridine. dUMP + H2O <=> Deoxyuridine + Orthophosphate (R02102, EC 3.1.3.5). Catalysed by 5'-nucleotidase: yunD.
* Deoxyuridine => dUMP. ATP + Deoxyuridine <=> ADP + dUMP (R02099, EC 2.7.1.21). Catalysed by thymidine kinase: tdk (BMMGA3_16090).
* Deoxyuridine <=> Uracil. Deoxyuridine + Orthophosphate <=> Uracil + 2-Deoxy-D-ribose 1-phosphate (R02484, EC 2.4.2.2). Catalysed by pyrimidine-nucleoside phosphorylase: pdp.
* dTMP => Thymidine. dTMP + H2O <=> Thymidine + Orthophosphate (R01569, EC 3.1.3.5). Catalysed by 5'-nucleotidase: yunD.
* Thymidine => dTMP. ATP + Thymidine <=> ADP + dTMP (R01567, EC 2.7.1.21). Catalysed by thymidine kinase: tdk.
* Thymidine <=> Thymine + 2-Deoxy-D-ribose 1-phosphate. Thymidine + Orthophosphate <=> Thymine + 2-Deoxy-D-ribose 1-phosphate (R01570, EC 2.4.2.2). Catalysed by pyrimidine-nucleoside phosphorylase: pdp.
* dTTP => dTMP. dTTP + H2O <=> dTMP + Diphosphate (R11323, EC 3.6.1.-). Catalysed by nucleoside triphosphate pyrophosphatase: maf (BMMGA3_12555).
* UTP => UMP. UTP + H2O <=> UMP + Diphosphate (R00662, EC 3.6.1.-). Catalysed by nucleoside triphosphate pyrophosphatase: maf.
* CTP => CMP. CTP + H2O <=> CMP + Diphosphate (R00515, EC 3.6.1.-). Catalysed by nucleoside triphosphate pyrophosphatase: maf.
* Cytosine <=> Cytidine. Cytidine + Orthophosphate <=> Cytosine + alpha-D-Ribose 1-phosphate (R02296, EC 2.4.2.2). Catalysed by pyrimidine-nucleoside phosphorylase: pdp.
* Cytidine => CMP. ATP + Cytidine <=> ADP + CMP (R00513, EC 2.7.1.48). Catalysed by uridine kinase: udk.
* CMP => Cytidine. CMP + H2O <=> Cytidine + Orthophosphate (R00511, EC 3.1.3.5). Catalysed by 5'-nucleotidase: yunD.
* Cytidine => CMP. UTP + Cytidine <=> UDP + CMP (R00516). Catalysed by uridine kinase: udk.
* CMP <=> CDP. ATP + CMP <=> ADP + CDP (R00512, EC 2.7.4.25). Catalysed by CMP/dCMP kinase: cmk (BMMGA3_10855).
* dCMP => dUMP. dCMP + H2O <=> dUMP + Ammonia (R01663, EC 3.5.4.12). Catalysed by dCMP deaminase: comEB (BMMGA3_12090).
* dCMP => Deoxycytidine. dCMP + H2O <=> Deoxycytidine + Orthophosphate (R01664, EC 3.1.3.5). Catalysed by 5'-nucleotidase: yunD.
* Deoxycytidine => dCMP. ATP + Deoxycytidine <=> ADP + dCMP (R01666, EC 2.7.1.74). Catalysed by deoxyadenosine/deoxycytidine kinase: dck (BMMGA3_00100).
* dCMP <=> dCDP. ATP + dCMP <=> ADP + dCDP (R01665, EC 2.7.4.25). Catalysed by CMP/dCMP kinase: cmk.
* 2'-Deoxy-5-hydroxymethylcytidine-5'-diphosphate => 2'-Deoxy-5-hydroxymethylcytidine-5'-triphosphate. 2'-Deoxy-5-hydroxymethylcytidine-5'-diphosphate + ATP <=> 2'-Deoxy-5-hydroxymethylcytidine-5'-triphosphate + ADP (R00139, EC 2.7.4.6). Catalysed by nucleoside-diphosphate kinase: ndk.
* Deoxycytidine => Deoxyuridine. Deoxycytidine + H2O <=> Deoxyuridine + Ammonia (R02485, EC 3.5.4.5). Catalysed by cytidine deaminase: BMMGA3_11940.
* dCTP => dUTP. dCTP + H2O <=> dUTP + Ammonia (R02325, EC 3.5.4.13). Catalysed by dCTP deaminase: dcd (BMMGA3_02180).
* Cytidine => CMP. GTP + Cytidine <=> GDP + CMP (R00517, EC 2.7.1.48). Catalysed by uridine kinase: udk.
* Cytidine => CMP. dATP + Cytidine <=> dADP + CMP (R01548). Catalysed by uridine kinase: udk.
* Cytidine => Uridine. Cytidine + H2O <=> Uridine + Ammonia (R01878, EC 3.5.4.5). Catalysed by cytidine deaminase: BMMGA3_11940.
* Cytidine => CMP. dGTP + Cytidine <=> dGDP + CMP (R02091). Catalysed by uridine kinase: udk.
* Cytidine => CMP. dCTP + Cytidine <=> dCDP + CMP (R02371). Catalysed by uridine kinase: udk.
* Cytidine => CMP. dUTP + Cytidine <=> dUDP + CMP (R02372). Catalysed by uridine kinase: udk.
* 2',3'-Cyclic UMP => 3'-UMP. 2',3'-Cyclic UMP + H2O <=> 3'-UMP (R03538, EC 3.1.4.16). Catalysed by 2',3'-cyclic-nucleotide 2'-phosphodiesterase: ymdB (BMMGA3_06500).
* 2',3'-Cyclic CMP => 3'-CMP. 2',3'-Cyclic CMP + H2O <=> 3'-CMP (R03929, EC 3.1.4.16). Catalysed by 2',3'-cyclic-nucleotide 2'-phosphodiesterase: ymdB.

Modules complete in this genome:
* Pyrimidine ribonucleotide biosynthesis, UMP => UDP/UTP,CDP/CTP (M00052)
* Deoxyribonucleotide biosynthesis, ADP/GDP/CDP/UDP => dATP/dGTP/dCTP/dUTP (M00053)
